Pathway: Carbon fixation pathways in prokaryotes - Bacillus albus
KEGG pathway balu00720
Organism: Bacillus albus (Prokaryotes > Bacteria > Bacilli > Bacillus)
Genes are placed on KEGG's reference pathway by orthology. The organism may not use every step.
Class: Metabolism > Energy metabolism

Carbon fixation is an important pathway for autotrophs living in various environments. Plants and cyanobacteria fix CO2 as organic compounds using solar energy mainly by the reductive pentose phosphate cycle (also called Calvin cycle, Calvin-Benson cycle, or Calvin-Benson-Bassham cycle). There are, at least, five additional carbon fixation pathways known to exist in autotrophic bacteria and archaea, which differ in reducing compounds, energy source, and oxygen sensitivity of enzymes. (i) The reductive citric acid cycle (Arnon-Buchanan cycle) is found in microaerophiles and anaerobes, such as green sulfur bacteria. In one complete turn of this cycle, four molecules of CO2 are fixed by the enzymes that are sensitive to oxygen, resulting in the production of one molecule of oxaloacetate, which is itself an intermediate of the cycle. (ii) The reductive acetyl-CoA pathway (Wood-Ljungdahl pathway) is found in strictly anaerobic bacteria and archaea (Proteobacteria, Planctomycetes, Spirochaetes, and Euryarchaeota), some of which are methane-forming. A bifunctional enzyme, carbon monoxide dehydrogenase/acetyl-CoA synthase, catalyzes the reactions from CO2 to CO and from CO2 to a methyl group, and then to generate acetyl-CoA. (iii) The 3-hydroxypropionate bicycle is found in some green non-sulphur bacteria of the family Chloroflexaceae. In one complete turn of this bicycle, three molecules of bicarbonate are converted into one molecule of pyruvate. In addition, this bicycle provides the secondary benefit of useful intermediates for biosynthesis: acetyl-CoA, glyoxylate, and succinyl-CoA. (iv) The hydroxypropionate-hydroxybutyrate cycle is found in aerobic Crenarchaeota, Acidianus, Metallosphaera, and Sulfolobales. Some of the intermediates and the carboxylation reactions are the same as in the 3-hydroxypropionate bicycle. One complete turn of this cycle generates two molecules of acetyl-CoA, one of which is reutilized in the the cycle and the other is removed for cell material biosynthesis. (v) The dicarboxylate-hydroxybutyrate cycle was named after its intermediates: succinate (a kind of dicarboxylate) and hydroxybutyrate. This cycle has been found only in Ignicoccus hospitals, a strictly anaerobic hyperthermophilic archaea. Recent genome study suggests that this cycle may exist in Desulfurococcales (to which Ignicoccus belongs) and Thermoproteales (a taxon close to the origin of archaea). The first half of the cycle, from acetyl-CoA to succinate-CoA, corresponds to the reductive citric acid cycle and the latter half of the cycle, from succinate-CoA to two molecules of acetyl-CoA, corresponds to the hydroxypropionate-hydroxybutyrate cycle.

Phosphate acetyltransferase-acetate kinase pathway, acetyl-CoA => acetate (module M00579, complete in this genome):
Step 1: Acetyl-CoA <=> Acetyl phosphate. Acetyl-CoA + Orthophosphate <=> CoA + Acetyl phosphate (R00230, EC 2.3.1.8). Catalysed by phosphate acetyltransferase: pta (QRY64_29715).
Step 2: Acetyl phosphate <=> Acetate. ATP + Acetate <=> ADP + Acetyl phosphate (R00315, EC 2.7.2.1). Catalysed by acetate kinase: ackA (QRY64_26110).

Reductive citrate cycle (Arnon-Buchanan cycle) (module M00173, partly present):
Step 1: Acetyl-CoA => Pyruvate. 2 Reduced ferredoxin + Acetyl-CoA + CO2 + 2 H+ <=> 2 Oxidized ferredoxin + Pyruvate + CoA (R01196, EC 1.2.7.11). Catalysed by 2-oxoglutarate/2-oxoacid ferredoxin oxidoreductase subunit alpha: QRY64_21510; 2-oxoglutarate/2-oxoacid ferredoxin oxidoreductase subunit beta: QRY64_21505.
Step 2: Pyruvate => Phosphoenolpyruvate. Reaction R00199 or R00206. No gene is listed for this step.
Step 3: Phosphoenolpyruvate => Oxaloacetate. Reaction R00345. No gene is listed for this step.
Alternative to steps 2-3: Pyruvate => Oxaloacetate. ATP + Pyruvate + HCO3- <=> ADP + Orthophosphate + Oxaloacetate (R00344, EC 6.4.1.1). Catalysed by pyruvate carboxylase: pyc (QRY64_22620).
Step 4: Oxaloacetate => (S)-Malate. (S)-Malate + NAD+ <=> Oxaloacetate + NADH + H+ (R00342, EC 1.1.1.37). Catalysed by malate dehydrogenase: mdh (QRY64_25870).
Step 5: (S)-Malate <=> Fumarate. (S)-Malate <=> Fumarate + H2O (R01082, EC 4.2.1.2). Catalysed by fumarate hydratase, class I: fumA (QRY64_04725); fumarate hydratase, class II: fumC (QRY64_11015).
Step 6: Fumarate <=> Succinate. Quinone + Succinate <=> Hydroquinone + Fumarate (R02164, EC 1.3.5.1). Catalysed by succinate dehydrogenase flavoprotein subunit: sdhA (QRY64_25470); succinate dehydrogenase iron-sulfur subunit: sdhB (QRY64_25465); succinate dehydrogenase cytochrome b subunit: sdhC (QRY64_25475).
Step 7: Succinate => Succinyl-CoA. ATP + Succinate + CoA <=> ADP + Orthophosphate + Succinyl-CoA (R00405, EC 6.2.1.5). Catalysed by succinyl-CoA synthetase alpha subunit: sucD (QRY64_22060); succinyl-CoA synthetase beta subunit: sucC (QRY64_22065).
Step 8: Succinyl-CoA => 2-Oxoglutarate. 2 Reduced ferredoxin + Succinyl-CoA + CO2 + 2 H+ <=> 2 Oxidized ferredoxin + 2-Oxoglutarate + CoA (R01197, EC 1.2.7.11, 1.2.7.3). Catalysed by 2-oxoglutarate/2-oxoacid ferredoxin oxidoreductase subunit alpha: QRY64_21510; 2-oxoglutarate/2-oxoacid ferredoxin oxidoreductase subunit beta: QRY64_21505.
Step 9: 2-Oxoglutarate => Isocitrate. Isocitrate + NADP+ <=> 2-Oxoglutarate + CO2 + NADPH + H+ (R00267, EC 1.1.1.42). Catalysed by isocitrate dehydrogenase: icd (QRY64_25875).
Step 10: Isocitrate => cis-Aconitate. Isocitrate <=> cis-Aconitate + H2O (R01900, EC 4.2.1.3). Catalysed by aconitate hydratase: acnA (QRY64_20700).
Step 11: cis-Aconitate => Citrate. Citrate <=> cis-Aconitate + H2O (R01325, EC 4.2.1.3). Catalysed by aconitate hydratase: acnA.
Step 12: Citrate => (3S)-Citryl-CoA. Reaction R01322. No gene is listed for this step.
Step 13: (3S)-Citryl-CoA => Oxaloacetate + Acetyl-CoA. Reaction R00354. No gene is listed for this step.

Further reactions:
Acetyl-CoA => Malonyl-CoA. ATP + Acetyl-CoA + HCO3- <=> ADP + Orthophosphate + Malonyl-CoA (R00742, EC 6.4.1.2). Catalysed by acetyl-CoA carboxylase, biotin carboxylase subunit: QRY64_14790, accC (QRY64_23840); acetyl-CoA carboxylase carboxyl transferase subunit alpha: accA (QRY64_25910); acetyl-CoA carboxylase carboxyl transferase subunit beta: accD (QRY64_25915); acetyl-CoA carboxylase biotin carboxyl carrier protein: QRY64_14795, accB (QRY64_23845).
(S)-Methylmalonyl-CoA => (R)-Methylmalonyl-CoA. (R)-Methylmalonyl-CoA <=> (S)-Methylmalonyl-CoA (R02765, EC 5.1.99.1). Catalysed by methylmalonyl-CoA/ethylmalonyl-CoA epimerase: QRY64_11685.
Acetoacetyl-CoA => Acetyl-CoA. 2 Acetyl-CoA <=> CoA + Acetoacetyl-CoA (R00238, EC 2.3.1.9). Catalysed by acetyl-CoA C-acetyltransferase: QRY64_20755, QRY64_23025, QRY64_29510.
Formate + Tetrahydrofolate => 10-Formyltetrahydrofolate. Tetrahydrofolate + Formate + ATP <=> ADP + Orthophosphate + 10-Formyltetrahydrofolate (R00943, EC 6.3.4.3). Catalysed by formate--tetrahydrofolate ligase: QRY64_12765.
10-Formyltetrahydrofolate => 5,10-Methenyltetrahydrofolate. 5,10-Methenyltetrahydrofolate + H2O <=> 10-Formyltetrahydrofolate + H+ (R01655, EC 3.5.4.9). Catalysed by methylenetetrahydrofolate dehydrogenase (NADP+) / methenyltetrahydrofolate cyclohydrolase: folD (QRY64_23825).
5,10-Methenyltetrahydrofolate => 5,10-Methylenetetrahydrofolate. 5,10-Methylenetetrahydrofolate + NADP+ <=> 5,10-Methenyltetrahydrofolate + NADPH (R01220, EC 1.5.1.5). Catalysed by methylenetetrahydrofolate dehydrogenase (NADP+) / methenyltetrahydrofolate cyclohydrolase: folD.
Acetate => Acetyl-CoA. ATP + Acetate + CoA <=> AMP + Diphosphate + Acetyl-CoA (R00235, EC 6.2.1.1). Catalysed by acetyl-CoA synthetase: QRY64_14815, QRY64_26150, acsA (QRY64_26255).

Modules complete in this genome:
Phosphate acetyltransferase-acetate kinase pathway, acetyl-CoA => acetate (M00579)
